Pathway: Carbapenem biosynthesis - Glaciihabitans sp. INWT7
KEGG pathway gln00332
Organism: Glaciihabitans sp. INWT7 (Prokaryotes > Bacteria > Actinomycetota > Glaciihabitans)
Genes are placed on KEGG's reference pathway by orthology. The organism may not use every step.
Class: Metabolism > Biosynthesis of other secondary metabolites

Carbapenems are broad-spectrum beta-lactam antibiotics, which are often considered as the antibiotics of last resort. A naturally occurring carbapenem, thienamycin, was first discovered in Streptomyces cattleya. This diagram shows how a simple carbapenem, carbapenem-3-carboxylate, is synthesized from malonyl-CoA and pyrroline-5-carboxylate. For structurally complex carbapenems, such as thienamycin, olivanic acid, epi-thienamycin and carbapenems of the OA-6129 group, uncertainty remains about the mechanism and timing for the inversion of the C-5 carbapenam bridgehead, the desaturation of the C-2/C-3 bond and the attachment of the C-2 and C-6 side chains.

Reactions:
  L-Glutamate => L-Glutamyl 5-phosphate. ATP + L-Glutamate <=> ADP + L-Glutamyl 5-phosphate (R00239, EC 2.7.2.11). Catalysed by glutamate 5-kinase: proB (F1C58_09675).
  L-Glutamyl 5-phosphate => L-Glutamate 5-semialdehyde. L-Glutamate 5-semialdehyde + Orthophosphate + NADP+ <=> L-Glutamyl 5-phosphate + NADPH + H+ (R03313, EC 1.2.1.41). Catalysed by glutamate-5-semialdehyde dehydrogenase: F1C58_09670.
